Organism: Legionella septentrionalis. Proteins placed by automatic annotation (unreviewed entries).

Sub-pathway: lipid IV(A) from (3R)-3-hydroxytetradecanoyl-[acyl-carrier-protein] and UDP-N-acetyl-alpha-D-glucosamine
Step 1 of 6: acyl-[acyl-carrier-protein]--UDP-N-acetylglucosamine O-acyltransferase (EC 2.3.1.129). Genes: lpxA (EKM59_06360, A0A433JJN1)
  a (3R)-hydroxyacyl-[ACP] + UDP-N-acetyl-alpha-D-glucosamine = a UDP-3-O-[(3R)-3-hydroxyacyl]-N-acetyl-alpha-D-glucosamine + holo-[ACP] [RHEA:67812]
Step 2 of 6: UDP-3-O-acyl-N-acetylglucosamine deacetylase (EC 3.5.1.108). Genes: lpxC (EKM59_01840, A0A3S0WSU2)
  a UDP-3-O-[(3R)-3-hydroxyacyl]-N-acetyl-alpha-D-glucosamine + H2O = a UDP-3-O-[(3R)-3-hydroxyacyl]-alpha-D-glucosamine + acetate [RHEA:67816]
Step 4 of 6: UDP-2,3-diacylglucosamine diphosphatase (EC 3.6.1.54). Genes: lpxH (EKM59_05700, A0A433JJI6)
  UDP-2-N,3-O-bis[(3R)-3-hydroxytetradecanoyl]-alpha-D-glucosamine + H2O = 2-N,3-O-bis[(3R)-3-hydroxytetradecanoyl]-alpha-D-glucosaminyl 1-phosphate + UMP + 2 H(+) [RHEA:25213]
Step 6 of 6: tetraacyldisaccharide 4'-kinase (EC 2.7.1.130). Genes: lpxK (EKM59_03755, A0A433JKG9)
  a lipid A disaccharide + ATP = a lipid IVA + ADP + H(+) [RHEA:67840]

Pathway: lipid IV(A) biosynthesis (glycolipid biosynthesis) in Legionella septentrionalis.
